A KEGG organism pathway
Organism: Oxalobacter vibrioformis (Prokaryotes > Bacteria > Betaproteobacteria > Oxalobacter)
Derived from the reference map by orthology, which does not show that the pathway is active here.
Only part of this genome's gene assignments is listed here.

Genes:
* flgB (NB640_09790): flagellar basal-body rod protein FlgB [K02387]
* flgC (NB640_09795): flagellar basal-body rod protein FlgC [K02388]
* flgE (NB640_09805): flagellar hook protein FlgE [K02390]
* flgG (NB640_09815): flagellar basal-body rod protein FlgG [K02392]
* flgJ (NB640_09830): peptidoglycan hydrolase FlgJ [K02395]
* flgM (NB640_09780): negative regulator of flagellin synthesis FlgM [K02398]
* flhA (NB640_09735): flagellar biosynthesis protein FlhA [K02400]
* flhB (NB640_09730): flagellar biosynthesis protein FlhB [K02401]
* flhC (NB640_09675): flagellar transcriptional regulator FlhC [K02402]
* flhD (NB640_09670): flagellar transcriptional regulator FlhD [K02403]
* NB640_09765: flagellin [K02406]
* NB640_09920: flagellin [K02406]
* NB640_10150: flagellin [K02406]
* fliE (NB640_09975): flagellar hook-basal body complex protein FliE [K02408]
* fliF (NB640_09980): flagellar M-ring protein FliF [K02409]
* fliG (NB640_09985): flagellar motor switch protein FliG [K02410]
* fliI (NB640_09995): flagellar protein export ATPase FliI [K02412; EC 7.4.2.8]
* fliL (NB640_10010): flagellar protein FliL [K02415]
* fliM (NB640_10015): flagellar motor switch protein FliM [K02416]
* fliN (NB640_10020): flagellar motor switch protein FliN [K02417]
* fliO (NB640_10025): flagellar protein FliO/FliZ [K02418]
* fliP (NB640_10030): flagellar biosynthesis protein FliP [K02419]
* fliQ (NB640_10035): flagellar biosynthesis protein FliQ [K02420]
* fliS (NB640_09945): flagellar secretion chaperone FliS [K02422]
* motB (NB640_09690): chemotaxis protein MotB [K02557]
* motD (NB640_09760): chemotaxis protein MotB [K02557]
* rpoD (NB640_03710): RNA polymerase primary sigma factor [K03086]
* rpoN (NB640_04215): RNA polymerase sigma-54 factor [K03092]

Name of this pathway: Flagellar assembly - Oxalobacter vibrioformis
KEGG pathway ovb02040
Class: Cellular Processes > Cell motility
